Lipoprotein biosynthesis (diacylglyceryl transfer) in Erythrobacter insulae

Class: Protein modification. Proteins placed by automatic annotation (unreviewed entries).

Member: phosphatidylglycerol--prolipoprotein diacylglyceryl transferase (EC 2.5.1.145). Genes: lgt (FGU71_04415, A0A547PAL6)
  L-cysteinyl-[prolipoprotein] + a 1,2-diacyl-sn-glycero-3-phospho-(1'-sn-glycerol) = an S-1,2-diacyl-sn-glyceryl-L-cysteinyl-[prolipoprotein] + sn-glycerol 1-phosphate + H(+) [RHEA:56712]
